EMBL GEMs Stenotrophomonas chelatiphaga DSM 21508: Arginine and proline metabolism
Organism: Stenotrophomonas chelatiphaga DSM 21508
30 reactions and 22 genes.
The model file names no subsystems; reactions are grouped by the subsystem or pathway that their identifiers have in BiGG, VMH, KEGG or MetaCyc, so a group may be only a fragment of its pathway.

reaction | equation | compartment | EC | gene rule | PMID
Acetylornithine deacetylase | N2-Acetyl-L-ornithine + H2O -> Acetate + Ornithine | cytosol | 3.5.1.16 | WP_057687252.1 | -
Ornithine carbamoyltransferase | Carbamoyl phosphate + Ornithine <-> L-Citrulline + H+ + Phosphate | cytosol | 2.1.3.3 | WP_057687254.1 | -
Argininosuccinate synthase | L-Aspartate + ATP + L-Citrulline -> AMP + N(omega)-(L-Arginino)succinate + H+ + Diphosphate | cytosol | 6.3.4.5 | WP_057687253.1 | -
Argininosuccinate lyase | N(omega)-(L-Arginino)succinate <-> L-Arginine + Fumarate | cytosol | 4.3.2.1 | WP_057687279.1 | -
Arginine decarboxylase | L-Arginine + H+ -> Agmatine + CO2 | cytosol | 4.1.1.19 | WP_057508489.1 | -
Agmatinase | Agmatine + H2O -> Putrescine + Urea | cytosol | 3.5.3.11 | WP_057507546.1 | -
Spermidine synthase | S-Adenosylmethioninamine + Putrescine -> 5-Methylthioadenosine + H+ + Spermidine | cytosol | 2.5.1.16 | WP_057508490.1 | -
5  methylthioadenosine phosphorylase | 5-Methylthioadenosine + Phosphate -> Adenine + 5-Methylthio-5-deoxy-D-ribose 1-phosphate | cytosol | 2.4.2.28 | WP_057507286.1 | -
5-methylthioribose-1-phosphate isomerase | 5-Methylthio-5-deoxy-D-ribose 1-phosphate <-> 5-Methylthio-5-deoxy-D-ribulose 1-phosphate | cytosol | 5.3.1.23 | WP_057508595.1 | -
5-Methylthio-5-deoxy-D-ribulose 1-phosphate dehydratase | 5-Methylthio-5-deoxy-D-ribulose 1-phosphate -> H2O + 2,3-diketo-5-methylthio-1-phosphopentane | cytosol | 4.2.1.109 | WP_057508920.1 | -
2 3 diketo 5 methylthio 1 phosphopentane degradation reaction | 3 H2O + 2,3-diketo-5-methylthio-1-phosphopentane -> Formate + 6 H+ + Phosphate + 2-keto-4-methylthiobutyrate | cytosol | - | - | -
2-keto-4-methylthiobutyrate transamination | L-Glutamate + 2-keto-4-methylthiobutyrate -> 2-Oxoglutarate + L-Methionine | cytosol | 2.6.1.5, 2.6.1.57 | WP_057509011.1 | -
Acetylornithine transaminase | N2-Acetyl-L-ornithine + 2-Oxoglutarate <-> N-Acetyl-L-glutamate 5-semialdehyde + L-Glutamate | cytosol | 2.6.1.11 | WP_057509166.1 or WP_057687282.1 | -
N-acetylglutamate synthase | Acetyl-CoA + L-Glutamate -> N-Acetyl-L-glutamate + Coenzyme A + H+ | cytosol | 2.3.1.1 | - | -
Glutamate 5-kinase | ATP + L-Glutamate -> ADP + L-Glutamate 5-phosphate | cytosol | 2.7.2.11 | WP_057687247.1 | -
Glutamate-5-semialdehyde dehydrogenase | L-Glutamate 5-phosphate + H+ + Nicotinamide adenine dinucleotide phosphate - reduced -> L-Glutamate 5-semialdehyde + Nicotinamide adenine dinucleotide phosphate + Phosphate | cytosol | 1.2.1.41 | WP_057687245.1 | -
L-glutamate 5-semialdehyde dehydratase (spontaneous) | L-Glutamate 5-semialdehyde -> 1-Pyrroline-5-carboxylate + H+ + H2O | cytosol | - | none (spontaneous) | -
Pyrroline-5-carboxylate reductase | 1-Pyrroline-5-carboxylate + 2 H+ + Nicotinamide adenine dinucleotide phosphate - reduced -> Nicotinamide adenine dinucleotide phosphate + L-Proline | cytosol | 1.5.1.2 | WP_057506907.1 | -
Ornithine transaminase | 2-Oxoglutarate + Ornithine -> L-Glutamate + L-Glutamate 5-semialdehyde | cytosol | 2.6.1.13 | WP_057687282.1 | -
Succinylornithine transaminase | 2-Oxoglutarate + N2-Succinyl-L-ornithine -> L-Glutamate + N2-Succinyl-L-glutamate 5-semialdehyde | cytosol | 2.6.1.81 | WP_057509166.1 | -
Succinylglutamic semialdehyde dehydrogenase | H2O + Nicotinamide adenine dinucleotide + N2-Succinyl-L-glutamate 5-semialdehyde -> 2 H+ + Nicotinamide adenine dinucleotide - reduced + N2-Succinyl-L-glutamate | cytosol | 1.2.1.71 | - | -
Succinylglutamate desuccinylase | H2O + N2-Succinyl-L-glutamate -> L-Glutamate + Succinate | cytosol | 3.5.1.96 | - | -
Arginine succinyltransferase | L-Arginine + Succinyl-CoA -> Coenzyme A + H+ + N2-Succinyl-L-arginine | cytosol | 2.3.1.109 | - | -
Succinylarginine dihydrolase | 2 H+ + 2 H2O + N2-Succinyl-L-arginine -> CO2 + 2 Ammonium + N2-Succinyl-L-ornithine | cytosol | 3.5.3.23 | WP_057509166.1 | -
Ornithine cyclodeaminase | Ornithine -> Ammonium + L-Proline | cytosol | 4.3.1.12 | WP_057508059.1 | -
Adenosylmethionine decarboxylase | S-Adenosyl-L-methionine + H+ -> S-Adenosylmethioninamine + CO2 | cytosol | 4.1.1.50 | WP_042614283.1 | -
Arginine decarboxylase | L-Arginine + H+ -> Agmatine + CO2 | periplasm | 4.1.1.19 | WP_057508489.1 | -
Carbamoyl-phosphate synthase (glutamine-hydrolysing) | 2 ATP + L-Glutamine + H2O + Bicarbonate -> 2 ADP + Carbamoyl phosphate + L-Glutamate + 2 H+ + Phosphate | cytosol | 6.3.5.5 | WP_057509125.1 or WP_057509127.1 or (WP_057509125.1 and WP_057509127.1) | -
Succinate-semialdehyde dehydrogenase (NAD) | H2O + Nicotinamide adenine dinucleotide + Succinic semialdehyde -> 2 H+ + Nicotinamide adenine dinucleotide - reduced + Succinate | cytosol | 1.2.1.24 | WP_057507768.1 | -
Succinate-semialdehyde dehydrogenase (NADP) | H2O + Nicotinamide adenine dinucleotide phosphate + Succinic semialdehyde -> 2 H+ + Nicotinamide adenine dinucleotide phosphate - reduced + Succinate | cytosol | 1.2.1.79 | WP_057507192.1 or WP_057507768.1 | -